ammonia assimilation cycle II

Organism: Solanum pennellii
Source: SpennelliiCyc enzyme list, placed on PMN pathways by enzyme name (computationally predicted pathway/genome database)

Identifier: PWY-6964
Synonyms: GS/GOGAT pathway
Pathway class: Ammonia Assimilation
Part of: superpathway of ammonia assimilation (plants)
Evidence in the reference record: computational

Summary (from the reference record of this pathway):
The primary nitrogen assimilation routes in photosynthetic eukaryotes and prokaryotes are nitrogen fixation, nitrate assimilation, and ammonia assimilation. Ammonia is liberated by photorespiration, protein and amino acid metabolism, and the breakdown of nitrogen transport compounds. The rate of ammonia generation during photorespiration is about 10 times the rate of nitrate assimilation. The ammonia released from photorespiration is immediately re-assimilated via the ammonia assimilation cycle. The net result of this cycle is the conversion of one molecule of ammonia to one molecule of glutamate at the expense of one ATP molecule. The pathway includes two steps catalyzed by glutamine synthetase (GS) and glutamate synthase (also known as glutamine oxoglutarate aminotansferase or GOGAT), and thus is often referred to as the GS/GOGAT pathway. Two types of GOGAT are known in photosynthetic organisms - NADH-dependent, and ferredoxin-dependent. NADH-GOGAT is found in the nucleus of vascular plants, fungi, and diatoms (see ammonia assimilation cycle I). The ferredoxin-dependent enzyme is only found in Cyanobacteria and photosynthetic eukaryotes (this pathway). An NADPH-dependent version of GOGAT is found in non-photosynthetic bacteria and archaea (see ammonia assimilation cycle III).

Steps:
1. ammonium + L-glutamate + ATP => H+ + L-glutamine + ADP + phosphate (EC 6.3.1.2; GLUTAMINESYN-RXN)
   enzyme: glutamine synthetase, encoded by Sopen12g020640, Sopen04g006650, Sopen10g033020, Sopen10g033280, Sopen10g033290, Sopen11g006180, Sopen01g032070, Sopen05g029630, Sopen06g005510
2. 2-oxoglutarate + L-glutamine + 2 reduced ferredoxin [iron-sulfur] cluster + 2 H+ => 2 L-glutamate + 2 oxidized ferredoxin [iron-sulfur] cluster (EC 1.4.7.1; GLUTAMATE-SYNTHASE-FERREDOXIN-RXN)
   enzyme: glutamate dehydrogenase (ferredoxin), encoded by Sopen03g016230

Genes (10): Sopen12g020640, Sopen04g006650, Sopen10g033020, Sopen10g033280, Sopen10g033290, Sopen11g006180, Sopen01g032070, Sopen05g029630, Sopen06g005510, Sopen03g016230
